Organism: Lactobacillus apis. Proteins placed by automatic annotation (unreviewed entries).

Sub-pathway: D-glyceraldehyde 3-phosphate and glycerone phosphate from D-glucose
Step 2 of 4: glucose-6-phosphate isomerase (EC 5.3.1.9). Genes: pgi (JF72_05220, A0A0F4LSH7)
  alpha-D-glucose 6-phosphate = beta-D-fructose 6-phosphate [RHEA:11816]
Step 3 of 4: 6-phosphofructokinase (EC 2.7.1.11). Genes: pfkA (JF72_06390, A0A0F4LSU4)
  beta-D-fructose 6-phosphate + ATP = beta-D-fructose 1,6-bisphosphate + ADP + H(+) [RHEA:16109]

Sub-pathway: D-glyceraldehyde 3-phosphate from glycerone phosphate
Step 1 of 1: triose-phosphate isomerase (EC 5.3.1.1). Genes: tpiA (JF72_04710, A0A0F4LS81)
  D-glyceraldehyde 3-phosphate = dihydroxyacetone phosphate [RHEA:18585]

Sub-pathway: pyruvate from D-glyceraldehyde 3-phosphate
Step 2 of 5: phosphoglycerate kinase (EC 2.7.2.3). Genes: pgk (JF72_04700, A0A0F4LQU3)
  (2R)-3-phosphoglycerate + ATP = (2R)-3-phospho-glyceroyl phosphate + ADP [RHEA:14801]
Step 3 of 5: phosphoglycerate mutase (2,3-diphosphoglycerate-dependent) (EC 5.4.2.11); phosphoglycerate mutase (2,3-diphosphoglycerate-independent) (EC 5.4.2.12). Genes: gpmA (JF72_12680, A0A0F4LN91), gpmA (JF72_10410, A0A0F4LPX8)
  (2R)-2-phosphoglycerate = (2R)-3-phosphoglycerate [RHEA:15901]
Step 4 of 5: phosphopyruvate hydratase (EC 4.2.1.11). Genes: eno (JF72_07830, A0A0F4LT48)
  (2R)-2-phosphoglycerate = phosphoenolpyruvate + H2O [RHEA:10164]
Step 5 of 5: pyruvate kinase (EC 2.7.1.40). Genes: JF72_06400 (A0A0F4LS21)
  pyruvate + ATP = phosphoenolpyruvate + ADP + H(+) [RHEA:18157]

Pathway: glycolysis (carbohydrate degradation) in Lactobacillus apis.
